Phenylalanine, tyrosine and tryptophan biosynthesis in Torulaspora delbrueckii
Subsystem of Path2Models BMID000000142483, a genome-scale metabolic model of Torulaspora delbrueckii. It holds 26 reactions and 16 genes.
The model assigns no subsystems; reactions are grouped by the KEGG pathway of their KEGG reaction, so a group may be only a fragment of its pathway. Arrows are two-way because the pipeline did not curate directions.

1. L-tyrosine:2-oxoglutarate aminotransferase (MNXR32524_i), EC 2.6.1.1, 2.6.1.5, 2.6.1.57, 2.6.1.9
   2-oxoglutarate + L-tyrosine zwitterion ⇌ 3-(4-hydroxyphenyl)pyruvate + L-glutamate  (intracellular)
   Genes: ARO8 or AAT2 or AAT1 or HIS5
   KEGG R00734

2. Prephenate:NADP+ oxidoreductase(decarboxylating) (MNXR4403_i), EC 1.3.1.13, 1.3.1.43
   CO(2) + 3-(4-hydroxyphenyl)pyruvate + NADPH ⇌ NADP(+) + prephenate  (intracellular)
   Genes: TYR1 or LOC1
   KEGG R01730

3. Shikimate:NADP+ 3-oxidoreductase (MNXR55917_i), EC 1.1.1.25, 1.1.1.282
   H(+) + NADPH + 3-Dehydroshikimate ⇌ NADP(+) + shikimate  (intracellular)
   Genes: ARO1
   KEGG R02413

4. ATP:shikimate 3-phosphotransferase (MNXR4842_i), EC 2.7.1.71
   H(+) + 3-phosphoshikimate + ADP ⇌ ATP + shikimate  (intracellular)
   Genes: ARO1
   KEGG R02412

5. Shikimate:pyrroloquinoline-quinone 3-oxidoreductase (MNXR59365_i), EC 1.1.5.8, 1.1.99.25
   3-Dehydroshikimate + pyrroloquinoline quinol(3-) ⇌ pyrroloquinoline quinone + shikimate  (intracellular)
   Genes: ARO1
   KEGG R02415

6. shikimate:NAD+ 3-oxidoreductase (MNXR56274_i), EC 1.1.1.-, 1.1.1.25, 1.1.1.282
   H(+) + NADH(2-) + 3-Dehydroshikimate ⇌ shikimate + NAD(+)  (intracellular)
   Genes: ARO1
   KEGG R06847

7. L-phenylalanine:NAD+ oxidoreductase (deaminating) (MNXR7121_i), EC 1.4.1.20, 1.4.1.9
   H2O + NAD(+) + L-phenylalanine ⇌ H(+) + NADH(2-) + NH4(+) + keto-phenylpyruvate  (intracellular)
   Genes: AAT2 or AAT1 or HIS5 or ARO8
   KEGG R00688

8. Prephenate:NAD+ oxidoreductase(decarboxylating) (MNXR4402_i), EC 1.3.1.12, 1.3.1.43, 1.3.1.52
   prephenate + NAD(+) ⇌ NADH(2-) + CO(2) + 3-(4-hydroxyphenyl)pyruvate  (intracellular)
   Genes: TYR1 or LOC1
   KEGG R01728

9. L-Tyrosine:oxygen oxidoreductase (deaminating) (MNXR14134_i), EC 1.4.3.2
   H(+) + H2O + dioxygen + L-tyrosine zwitterion ⇌ H(+) + NH4(+) + 3-(4-hydroxyphenyl)pyruvate + hydrogen peroxide  (intracellular)
   Genes: AAT2 or AAT1 or HIS5 or ARO8
   KEGG R00729

10. L-tyrosine:pyruvate aminotransferase (MNXR18726_i), EC 2.6.1.58
   pyruvate + L-tyrosine zwitterion ⇌ 3-(4-hydroxyphenyl)pyruvate + L-alanine zwitterion  (intracellular)
   Genes: AAT2 or AAT1 or HIS5 or ARO8
   KEGG R09254

11. L-phenylalanine:pyruvate aminotransferase (MNXR8072_i), EC 2.6.1.58
   pyruvate + L-phenylalanine ⇌ keto-phenylpyruvate + L-alanine zwitterion  (intracellular)
   Genes: AAT2 or AAT1 or HIS5 or ARO8
   KEGG R00692

12. L-Phenylalanine:2-oxoglutarate aminotransferase (MNXR32168_i), EC 2.6.1.1, 2.6.1.24, 2.6.1.42, 2.6.1.5, 2.6.1.57, 2.6.1.58, 2.6.1.60, 2.6.1.7, 2.6.1.9
   2-oxoglutarate + L-phenylalanine ⇌ keto-phenylpyruvate + L-glutamate  (intracellular)
   Genes: ARO8 or HIS5 or AAT2 or AAT1
   KEGG R00694

13. Chorismate pyruvate-lyase (amino-accepting) (MNXR32743_i), EC 4.1.3.27
   H(+) + anthranilate + pyruvate + L-glutamate ⇌ chorismate(2-) + L-glutamine zwitterion  (intracellular)
   Genes: TRP2
   KEGG R00986

14. 5-O-(1-Carboxyvinyl)-3-phosphoshikimate phosphate-lyase (chorismate-forming) (MNXR1160_i), EC 4.2.3.5
   chorismate(2-) + phosphate ⇌ 5-O-(1-carboxylatovinyl)-3-phosphonatoshikimate  (intracellular)
   Genes: ARO2
   KEGG R01714

15. Phosphoenolpyruvate:3-phosphoshikimate 5-O-(1-carboxyvinyl)-transferase (MNXR4464_i), EC 2.5.1.19
   3-phosphoshikimate + phosphoenolpyruvate ⇌ 5-O-(1-carboxylatovinyl)-3-phosphonatoshikimate + phosphate  (intracellular)
   Genes: ARO1
   KEGG R03460

16. chorismate pyruvate-lyase (amino-accepting; anthranilate-forming) (MNXR729_i), EC 4.1.3.27
   H(+) + anthranilate + H2O + pyruvate ⇌ NH4(+) + chorismate(2-)  (intracellular)
   Genes: TRP2
   KEGG R00985

17. Chorismate pyruvatemutase (MNXR1159_i), EC 5.4.99.5
   chorismate(2-) ⇌ prephenate  (intracellular)
   Genes: ARO7
   KEGG R01715

18. prephenate hydro-lyase (decarboxylating; phenylpyruvate-forming) (MNXR4404_i), EC 1.3.1.12, 4.2.1.51, 4.2.1.91
   H(+) + prephenate ⇌ CO(2) + H2O + keto-phenylpyruvate  (intracellular)
   Genes: PHA2
   KEGG R01373

19. L-arogenate hydro-lyase (decarboxylating; L-phenylalanine-forming) (MNXR8552_i), EC 4.2.1.51, 4.2.1.91
   H(+) + L-arogenate(1-) ⇌ CO(2) + H2O + L-phenylalanine  (intracellular)
   Genes: PHA2
   KEGG R00691

20. L-Phenylalanine:oxygen oxidoreductase (deaminating) (MNXR10200_i), EC 1.4.3.2
   H2O + dioxygen + L-phenylalanine ⇌ NH4(+) + keto-phenylpyruvate + hydrogen peroxide  (intracellular)
   Genes: AAT2 or AAT1 or HIS5 or ARO8
   KEGG R00689

21. L-serine hydro-lyase [adding 1-C-(indol-3-yl)glycerol 3-phosphate; L-tryptophan and glyceraldehyde-3-phosphate-forming] (MNXR5139_i), EC 4.2.1.20
   H2O + D-glyceraldehyde 3-phosphate + L-tryptophan zwitterion ⇌ L-serine + (1S,2R)-1-C-(indol-3-yl)glycerol 3-phosphate(2-)  (intracellular)
   Genes: TRP5
   KEGG R02722

22. Phosphoenolpyruvate:D-erythrose-4-phosphate C-(1-carboxyvinyl)transferase (phosphate hydrolysing, 2-carboxy-2-oxoethyl-forming) (MNXR1486_i), EC 2.5.1.54, 4.1.2.15
   H2O + D-erythrose 4-phosphate(2-) + phosphoenolpyruvate ⇌ 7-phospho-2-dehydro-3-deoxy-D-arabino-heptonate + phosphate  (intracellular)
   Genes: ARO4 or ARO3
   KEGG R01826

23. 2-Dehydro-3-deoxy-D-arabino-heptonate 7-phosphate phosphate-lyase (cyclyzing) (MNXR1594_i), EC 4.2.3.4, 4.6.1.3
   (-)-3-dehydroquinate + phosphate ⇌ 7-phospho-2-dehydro-3-deoxy-D-arabino-heptonate  (intracellular)
   Genes: ARO1
   KEGG R03083

24. N-(5-Phospho-D-ribosyl)anthranilate:pyrophosphate phosphoribosyl-transferase (MNXR55047_i), EC 2.4.2.18
   anthranilate + 5-phosphoribosyl diphosphate ⇌ diphosphate(3-) + N-(5-phosphonato-beta-D-ribosyl)anthranilate  (intracellular)
   Genes: TRP4
   KEGG R01073

25. N-(5-Phospho-beta-D-ribosyl)anthranilate ketol-isomerase (MNXR4422_i), EC 5.3.1.24
   N-(5-phosphonato-beta-D-ribosyl)anthranilate ⇌ 1-(2-carboxylatophenylamino)-1-deoxy-D-ribulose 5-phosphate(3-)  (intracellular)
   Genes: TRP1
   KEGG R03509

26. 3-Dehydroquinate hydro-lyase (MNXR55233_i), EC 4.2.1.10
   H2O + 3-Dehydroshikimate ⇌ (-)-3-dehydroquinate  (intracellular)
   Genes: ARO1
   KEGG R03084